Organism: Zunongwangia mangrovi. Proteins placed by automatic annotation (unreviewed entries).

Sub-pathway: UDP-alpha-D-glucuronate from UDP-alpha-D-glucose
Step 1 of 1: UDP-glucose 6-dehydrogenase (EC 1.1.1.22). Genes: SAMN04487907_101142 (A0A1I1D513)
  UDP-alpha-D-glucose + 2 NAD(+) + H2O = UDP-alpha-D-glucuronate + 2 NADH + 3 H(+) [RHEA:23596]

Pathway: UDP-alpha-D-glucuronate biosynthesis (nucleotide-sugar biosynthesis) in Zunongwangia mangrovi.
